One subsystem of Gut microbiome atlas model msp_1837, a genome-scale metabolic model of unclassified Alistipes (metagenomic species pangenome msp_1837): 6 reactions.
The model file names no subsystems; reactions are grouped by the subsystem or pathway that their identifiers have in BiGG, VMH, KEGG or MetaCyc, so a group may be only a fragment of its pathway.

- 4-Carboxy-4-hydroxy-2-oxoadipate => Pyruvate + Oxaloacetate in the cytosol. 4-Hydroxy-4-carboxymethyl-2-oxoglutarate pyruvate-lyase (EC 4.1.3.17), no gene assigned.
- 2 Pyruvate => Parapyruvate in the cytosol. 4-Hydroxy-4-methyl-2-oxoglutarate pyruvate-lyase (EC 4.1.3.17), no gene assigned.
- H+ + 4-Carboxymuconolactone <=> CO2 + 3-oxoadipate-enol-lactone in the cytosol. 4-Carboxymuconolactone carboxy-lyase (EC 4.1.1.44), no gene assigned.
- H2O + 3-oxoadipate-enol-lactone => H+ + 3-Oxoadipate in the cytosol. 4-Carboxymethylbut-3-en-4-olide enol-lactonohydrolase (EC 3.1.1.24), no gene assigned.
- NAD + 2-Hydroxy-2-hydropyrone-4,6-dicarboxylate => NADH + H+ + 2-Pyrone-4,6-dicarboxylate in the cytosol. 2-Hydroxy-2-hydropyrone-4,6-dicarboxylate:NAD+ 6-oxidoreductase (EC 1.2.1.45), no gene assigned.
- NADP + 2-Hydroxy-2-hydropyrone-4,6-dicarboxylate <=> NADPH + H+ + 2-Pyrone-4,6-dicarboxylate in the cytosol. 2-Hydroxy-2-hydropyrone-4,6-dicarboxylate:NADP+ 6-oxidoreductase (EC 1.2.1.45), no gene assigned.

Subsystem: Benzoate degradation